Glyoxylate cycle in Micromonospora craniellae

Class: Carbohydrate metabolism. Proteins placed by automatic annotation (unreviewed entries).

Sub-pathway: (S)-malate from isocitrate
Step 2 of 2: malate synthase (EC 2.3.3.9). Genes: D0Q02_16570 (A0A372FY80)
  glyoxylate + acetyl-CoA + H2O = (S)-malate + CoA + H(+) [RHEA:18181]
